Organism: Citrullus lanatus

Inferred computationally, by protein orthology, from the curated rice pathway; names of forms and residue numbers follow that pathway's proteins.

Steps, following the curated links (steps without a link are placed after those that make their inputs):

(1) dihydroneopterin aldolase
dihydroneopterin -> glycolaldehyde + 6-hydroxymethyl-dihydropterin
Location: cytosol
Catalyst: Cla001120, dihydroneopterin aldolase activity (EC 4.1.2.25)
Where:
  dihydroneopterin = 7,8-dihydroneopterin
Followed by: step 2

(2) 2-amino-4-hydroxy-6-hydroxymethyldihydropteridine pyrophosphokinase
6-hydroxymethyl-dihydropterin + ATP -> 2-amino-4-hydroxy-6-hydroxymethyl-7,8-dihydropteridine diphosphate + AMP
Location: cytosol
Catalyst: 2-amino-4-hydroxy-6-hydroxymethyldihydropteridine diphosphokinase, 2-amino-4-hydroxy-6-hydroxymethyldihydropteridine diphosphokinase activity (EC 2.7.6.3)
Where:
  2-amino-4-hydroxy-6-hydroxymethyl-7,8-dihydropteridine diphosphate = (2-amino-4-hydroxy-7,8-dihydropteridin-6-yl)methyl trihydrogen diphosphate
  2-amino-4-hydroxy-6-hydroxymethyldihydropteridine diphosphokinase = any of Cla016905, Homologues of OsFBX395 - F-box domain containing protein (LOC_OS11G03680.1)
  Homologues of OsFBX395 - F-box domain containing protein (LOC_OS11G03680.1) = any of Cla011309, Cla000662, Cla016477, Cla006160, Cla014472, Cla005887, Cla016997, Cla016398, Cla021371, Cla016523, Cla017683
Followed by: step 3

(3) Dihydropteroate synthase
ABENZ + 2-amino-4-hydroxy-6-hydroxymethyl-7,8-dihydropteridine diphosphate -> 7,8-dihydropteroate + PPi
Location: cytosol
Catalyst: dihydropteroate synthase, dihydropteroate synthase activity (EC 2.5.1.15)
Where:
  ABENZ = 4-aminobenzoic acid
  7,8-dihydropteroate = 7,8-dihydropteroic acid
  dihydropteroate synthase = any of Cla016905, Cla003907

(4) dihydrofolate reductase
DHF + NADPH + H+ -> NADP+ + THF
Location: cytosol
Catalyst: Cla016577, dihydrofolate reductase activity (EC 1.5.1.3)
Where:
  DHF = dihydrofolate(2-)
  THF = (6S)-5,6,7,8-tetrahydrofolate(2-)
Followed by: step 6, step 5
Leads on, in another pathway, to: Glycine hydroxymethyltransferase; Glycine hydroxymethyltransferase II

(5) tetrahydrofolate synthase
ATP + L-Glu + THF -> ADP + Pi + THF-L-glutamate
Location: cytosol
Catalyst: tetrahydrofolate synthase, tetrahydrofolylpolyglutamate synthase activity (EC 6.3.2.17)
Where:
  L-Glu = L-glutamate(1-)
  THF-L-glutamate = 5,6,7,8-tetrahydrofolyl-L-glutamic acid
  tetrahydrofolate synthase = any of Cla010392, Cla004231, Cla011439

(6) folylpolyglutamate synthetase
ATP + a tetrahydrofolate polyglutamate + L-Glu -> ADP + Pi + a tetrahydrofolate polyglutamate
Location: cytosol
Catalyst: tetrahydrofolate synthase, tetrahydrofolylpolyglutamate synthase activity (EC 6.3.2.17)
Follows, from another pathway: Glycine hydroxymethyltransferase

(7) an N10-formyl-tetrahydrofolate+ADP+phosphate->a tetrahydrofolate polyglutamate+ATP+formate
an N10-formyl-tetrahydrofolate + ADP + Pi -> a tetrahydrofolate polyglutamate + ATP + HCOOH
Location: cytosol
Catalyst: Cla004761
Where:
  HCOOH = formate

Members (19): Cla000662, Cla001120, Cla003907, Cla004231, Cla004761, Cla005887, Cla006160, Cla010392, Cla011309, Cla011439, Cla014472, Cla016398, Cla016477, Cla016523, Cla016577, Cla016905, Cla016997, Cla017683, Cla021371

Pathway: Tetrahydrofolate biosynthesis II
Plant Reactome R-CLA-1119523; GO: tetrahydrofolate biosynthetic process (GO:0046654)

Part of: Cofactor biosyntheses